A KEGG organism pathway
Organism: Rhinopithecus roxellana (golden snub-nosed monkey) (Eukaryotes > Animals > Mammals > Primates)
Derived from the reference map by orthology, which does not show that the pathway is active here.

Interactions and regulation (reference wiring, genes placed by orthology):
Key: -> activation, -| inhibition, => induced expression, =| repressed expression, --- binding, -+- dissociation, ..> indirect effect, -/- lost interaction, ... state change.
EGF -> EGFR group (EGFR, PDGFRA, PDGFRB, KIT, INSR)
EGFR group -> GRB2; SHC1/SHC3/SHC4; GAB1/GAB2; PTPN11; PIK3CD group (PIK3CD, PIK3CB, PIK3CA, PIK3R3, PIK3R1, PIK3R2)
SHC1/SHC3/SHC4 -> SOS1/SOS2
SOS1/SOS2 -> HRAS group (HRAS, KRAS, NRAS, MRAS, RRAS, RRAS2)
HRAS group -> RALGDS/104674726 [RALGDS]
RALGDS/104674726 [RALGDS] -> RALA/RALB
RALA/RALB -> PLD2/PLD1
PLD2/PLD1 -> Phosphatidate
Phosphatidate -> MTOR; SPHK2/SPHK1; RAF1; PIP5K1B/PIP5K1C/PIP5K1A
RAF1 -> MAP2K1/MAP2K2 (phosphorylation)
MAP2K1/MAP2K2 -> MAPK1/MAPK3 (phosphorylation)
SPHK2/SPHK1 -> Sphingosine 1-phosphate
PIP5K1B/PIP5K1C/PIP5K1A -> 1-Phosphatidyl-D-myo-inositol 4,5-bisphosphate
1-Phosphatidyl-D-myo-inositol 4,5-bisphosphate -> PLD2/PLD1
GRB2 -> SOS1/SOS2
PTPN11 -> SOS1/SOS2
GAB1/GAB2 -> SOS1/SOS2
PIK3CD group -> Phosphatidylinositol-3,4,5-trisphosphate
Phosphatidylinositol-3,4,5-trisphosphate -> AKT3 group (AKT3, AKT1, AKT2, 115893905 [AKT]); ARF1/ARF6/104682395 [ARF1_2]; RHOA
AKT3 group -| TSC1/TSC2 (phosphorylation)
TSC1/TSC2 -| RHEB
RHEB -> MTOR
RHOA -> PLD2/PLD1
ARF1/ARF6/104682395 [ARF1_2] -> PLD2/PLD1
PDGFA group (PDGFA, PDGFB, PDGFD, PDGFC) -> EGFR group
KITLG -> EGFR group
INS -> EGFR group
PLCG1/PLCG2 -> D-myo-Inositol 1,4,5-trisphosphate; Diacylglycerol
Diacylglycerol -> PRKCA
PRKCA -> PLD2/PLD1
F2 -> AGTR1 group (AGTR1, F2R, GRM1, GRM2, GRM3, GRM4, GRM5, GRM6, GRM7, GRM8, AVPR1A, AVPR1B, AVPR2, LPAR1, LPAR2, LPAR3, LPAR4, LPAR5, LPAR6, PTGFR, CXCR1, 104660011 [CXCR2])
AGTR1 group -> PLCB4 group (PLCB4, PLCB2, PLCB1, PLCB3) (indirect effect)
AGTR1 group -> GNA12; GNA13; GNAS/104663799 [GNAS]
GNA12 -> PTK2B
PTK2B -> RHOA
PLCB4 group -> Diacylglycerol
GNAS/104663799 [GNAS] -> ADCY1 group (ADCY1, ADCY2, ADCY3, ADCY4, ADCY5, ADCY6, ADCY7, ADCY8, ADCY9)
ADCY1 group -> 3',5'-Cyclic AMP
3',5'-Cyclic AMP -> RAPGEF3/RAPGEF4
RAPGEF3/RAPGEF4 -> RRAS/RRAS2
RRAS/RRAS2 -> PLD2/PLD1
GNA13 -> PIK3CG/PIK3R5/PIK3R6
PIK3CG/PIK3R5/PIK3R6 -> Phosphatidylinositol-3,4,5-trisphosphate
Phosphatidylinositol-3,4,5-trisphosphate -> CYTH3 group (CYTH3, CYTH2, CYTH1, CYTH4)
CYTH3 group -> ARF1/104682395 [ARF1_2]
ARF1/104682395 [ARF1_2] -> PLD2/PLD1
AGT -> AGTR1 group
104664696 [IGH]/104674294 [IGH]/104677074 [IGH] -> MS4A2/FCER1G
MS4A2/FCER1G -> FYN; SYK
FYN -> GAB2 (phosphorylation)
GAB2 -> PIK3CD group
SYK -> GAB2 (phosphorylation)
AVP -> AGTR1 group
Prostaglandin F2alpha -> AGTR1 group
1-Acyl-sn-glycerol 3-phosphate -> AGTR1 group
L-Glutamate -> AGTR1 group
CXCL8 -> AGTR1 group

Genes:
PIP5K1B (104662064): phosphatidylinositol 4-phosphate 5-kinase type-1 beta isoform X1 [K00889; EC 2.7.1.68]
PIP5K1C (104665440): phosphatidylinositol 4-phosphate 5-kinase type-1 gamma isoform X1 [K00889; EC 2.7.1.68]
PIP5K1A (104681048): phosphatidylinositol 4-phosphate 5-kinase type-1 alpha isoform X1 [K00889; EC 2.7.1.68]
DGKD (104654063): diacylglycerol kinase delta isoform X1 [K00901; EC 2.7.1.107]
DGKI (104656638): diacylglycerol kinase iota isoform X1 [K00901; EC 2.7.1.107]
DGKB (104668149): diacylglycerol kinase beta isoform X1 [K00901; EC 2.7.1.107]
DGKZ (104668386): diacylglycerol kinase zeta isoform X9 [K00901; EC 2.7.1.107]
DGKH (104671087): diacylglycerol kinase eta isoform X1 [K00901; EC 2.7.1.107]
DGKQ (104671740): LOW QUALITY PROTEIN: diacylglycerol kinase theta [K00901; EC 2.7.1.107]
DGKG (104672750): diacylglycerol kinase gamma isoform X1 [K00901; EC 2.7.1.107]
DGKA (104673702): diacylglycerol kinase alpha isoform X3 [K00901; EC 2.7.1.107]
DGKE (104675993): diacylglycerol kinase epsilon isoform X1 [K00901; EC 2.7.1.107]
DGKK (104677322): diacylglycerol kinase kappa [K00901; EC 2.7.1.107]
PIK3CD (104663050): phosphatidylinositol 4,5-bisphosphate 3-kinase catalytic subunit delta isoform isoform X1 [K00922; EC 2.7.1.153]
PIK3CB (104665061): phosphatidylinositol 4,5-bisphosphate 3-kinase catalytic subunit beta isoform isoform X1 [K00922; EC 2.7.1.153]
PIK3CA (104670605): phosphatidylinositol 4,5-bisphosphate 3-kinase catalytic subunit alpha isoform [K00922; EC 2.7.1.153]
PLPP3 (104664269): phospholipid phosphatase 3 [K01080; EC 3.1.3.4, 3.1.3.113, 3.1.3.114, 3.1.3.115]
104673869: phospholipid phosphatase 2 isoform X1 [K01080; EC 3.1.3.4, 3.1.3.113, 3.1.3.114, 3.1.3.115]
PLPP1 (104680488): phospholipid phosphatase 1 isoform X1 [K01080; EC 3.1.3.4, 3.1.3.113, 3.1.3.114, 3.1.3.115]
PLPP2 (115899223): phospholipid phosphatase 2 isoform X1 [K01080; EC 3.1.3.4, 3.1.3.113, 3.1.3.114, 3.1.3.115]
PLD2 (104663087): phospholipase D2 [K01115; EC 3.1.4.4]
PLD1 (104666985): phospholipase D1 isoform X1 [K01115; EC 3.1.4.4]
PLCG1 (104672220): 1-phosphatidylinositol 4,5-bisphosphate phosphodiesterase gamma-1 isoform X1 [K01116; EC 3.1.4.11]
F2 (104668398): prothrombin isoform X1 [K01313; EC 3.4.21.5]
DNM1 (104665858): dynamin-1 isoform X6 [K01528; EC 3.6.5.5]
DNM3 (104668539): dynamin-3 isoform X1 [K01528; EC 3.6.5.5]
PIK3R3 (104662124): phosphatidylinositol 3-kinase regulatory subunit gamma [K02649]
PIK3R1 (104675620): phosphatidylinositol 3-kinase regulatory subunit alpha isoform X1 [K02649]
PIK3R2 (104680672): phosphatidylinositol 3-kinase regulatory subunit beta [K02649]
PRKCA (104675428): protein kinase C alpha type isoform X1 [K02677; EC 2.7.11.13]
HRAS (104654600): GTPase HRas isoform X1 [K02833]
SOS1 (104663024): son of sevenless homolog 1 isoform X1 [K03099]
SOS2 (104682751): son of sevenless homolog 2 isoform X1 [K03099]
F2R (104655485): proteinase-activated receptor 1 [K03914]
AGTR1 (104671550): type-1 angiotensin II receptor [K04166]
CXCR1 (104660012): C-X-C chemokine receptor type 1 [K04175]
AVPR1A (104677781): vasopressin V1a receptor [K04226]
AVPR1B (104661731): vasopressin V1b receptor [K04227]
AVPR2 (104661171): vasopressin V2 receptor [K04228]
PTGFR (104675994): prostaglandin F2-alpha receptor [K04262]
LPAR6 (104662759): lysophosphatidic acid receptor 6 [K04273]
LPAR4 (104654349): lysophosphatidic acid receptor 4 [K04275]
LPAR1 (104664137): lysophosphatidic acid receptor 1 [K04289]
LPAR2 (104680662): lysophosphatidic acid receptor 2 [K04291]
LPAR3 (104677501): lysophosphatidic acid receptor 3 [K04294]
GNA12 (104664964): guanine nucleotide-binding protein subunit alpha-12 [K04346]
RAPGEF4 (104673512): rap guanine nucleotide exchange factor 4 isoform X5 [K04351]
EGF (104682421): pro-epidermal growth factor isoform X1 [K04357]
PDGFA (104664975): platelet-derived growth factor subunit A isoform X1 [K04359]
EGFR (104675886): LOW QUALITY PROTEIN: epidermal growth factor receptor [K04361; EC 2.7.10.1]
PDGFRA (104658857): platelet-derived growth factor receptor alpha isoform X1 [K04363; EC 2.7.10.1]
GRB2 (104681311): growth factor receptor-bound protein 2 [K04364]
RAF1 (104673299): RAF proto-oncogene serine/threonine-protein kinase isoform X2 [K04366; EC 2.7.11.1]
MAP2K1 (104662575): dual specificity mitogen-activated protein kinase kinase 1 [K04368; EC 2.7.12.2]
MAP2K2 (104665487): dual specificity mitogen-activated protein kinase kinase 2 [K04369; EC 2.7.12.2]
MAPK1 (104676897): mitogen-activated protein kinase 1 [K04371; EC 2.7.11.24]
MAPK3 (104681150): LOW QUALITY PROTEIN: mitogen-activated protein kinase 3 [K04371; EC 2.7.11.24]
AKT3 (104654186): RAC-gamma serine/threonine-protein kinase isoform X1 [K04456; EC 2.7.11.1]
AKT1 (104673041): RAC-alpha serine/threonine-protein kinase [K04456; EC 2.7.11.1]
AKT2 (104676121): RAC-beta serine/threonine-protein kinase isoform X1 [K04456; EC 2.7.11.1]
115893905: RAC-gamma serine/threonine-protein kinase isoform X1 [K04456; EC 2.7.11.1]
RHOA (104667372): transforming protein RhoA [K04513]
INS (104677102): insulin [K04526]
INSR (104679498): insulin receptor isoform X1 [K04527; EC 2.7.10.1]
GRM1 (104653776): metabotropic glutamate receptor 1 [K04603]
GRM5 (104657433): metabotropic glutamate receptor 5 isoform X2 [K04604]
GRM2 (104676756): metabotropic glutamate receptor 2 [K04605]
GRM3 (104668024): metabotropic glutamate receptor 3 isoform X1 [K04606]
GRM4 (104658139): metabotropic glutamate receptor 4 [K04607]
GRM6 (104676216): metabotropic glutamate receptor 6 [K04608]
GRM7 (104667482): metabotropic glutamate receptor 7 isoform X1 [K04609]
GRM8 (104674474): metabotropic glutamate receptor 8 isoform X1 [K04610]
GNAS (104663797): guanine nucleotide-binding protein G(s) subunit alpha isoforms XLas isoform X1 [K04632]
104663799: neuroendocrine secretory protein 55 [K04632]
GNA13 (104675436): guanine nucleotide-binding protein subunit alpha-13 [K04639]
SPHK2 (104666560): sphingosine kinase 2 isoform X2 [K04718; EC 2.7.1.91]
SPHK1 (104681274): sphingosine kinase 1 isoform X1 [K04718; EC 2.7.1.91]
104660011: C-X-C chemokine receptor type 2 [K05050]
PDGFRB (104670408): platelet-derived growth factor receptor beta [K05089; EC 2.7.10.1]
KIT (104658855): mast/stem cell growth factor receptor Kit isoform X1 [K05091; EC 2.7.10.1]
AVP (104674614): vasopressin-neurophysin 2-copeptin [K05242]
PDGFD (104655283): platelet-derived growth factor D isoform X1 [K05450]
PDGFC (104658109): platelet-derived growth factor C isoform X1 [K05450]
KITLG (104662215): kit ligand isoform X1 [K05461]
FYN (104668854): tyrosine-protein kinase Fyn isoform X1 [K05703; EC 2.7.10.2]
SYK (104662008): tyrosine-protein kinase SYK isoform X1 [K05855; EC 2.7.10.2]
PLCB4 (104655777): 1-phosphatidylinositol 4,5-bisphosphate phosphodiesterase beta-4 isoform X1 [K05858; EC 3.1.4.11]
PLCB2 (104659669): 1-phosphatidylinositol 4,5-bisphosphate phosphodiesterase beta-2 isoform X1 [K05858; EC 3.1.4.11]
PLCB1 (104668296): 1-phosphatidylinositol 4,5-bisphosphate phosphodiesterase beta-1 isoform X1 [K05858; EC 3.1.4.11]
PLCB3 (104673127): 1-phosphatidylinositol 4,5-bisphosphate phosphodiesterase beta-3 [K05858; EC 3.1.4.11]
PLCG2 (104671624): 1-phosphatidylinositol 4,5-bisphosphate phosphodiesterase gamma-2 [K05859; EC 3.1.4.11]
PTK2B (104673947): protein-tyrosine kinase 2-beta isoform X1 [K05871; EC 2.7.10.2]
SHC1 (104663483): SHC-transforming protein 1 isoform X1 [K06279]
104664696: immunoglobulin heavy chain [K06856]
104674294: immunoglobulin heavy chain [K06856]
104677074: immunoglobulin heavy chain [K06856]
MTOR (104654362): serine/threonine-protein kinase mTOR isoform X1 [K07203; EC 2.7.11.1]
TSC1 (104669743): hamartin isoform X2 [K07206]
TSC2 (104681538): tuberin isoform X1 [K07207]
RHEB (104678707): GTP-binding protein Rheb [K07208]
PTPN11 (104674419): tyrosine-protein phosphatase non-receptor type 11 isoform X2 [K07293; EC 3.1.3.48]
KRAS (104670041): GTPase KRas isoform X1 [K07827]
NRAS (104669078): GTPase NRas [K07828]
RRAS (104667204): ras-related protein R-Ras isoform X1 [K07829]
RRAS2 (104681946): ras-related protein R-Ras2 [K07830]
MRAS (104662303): ras-related protein M-Ras isoform X1 [K07831]
RALA (104663117): ras-related protein Ral-A [K07834]
RALB (104672611): ras-related protein Ral-B [K07835]
ARF1 (104672036): ADP-ribosylation factor 1 [K07937]
104682395: ADP-ribosylation factor 2-like isoform X1 [K07937]
ARF6 (104682753): ADP-ribosylation factor 6 [K07941]
FCER1G (104665342): high affinity immunoglobulin epsilon receptor subunit gamma [K07983]
RAPGEF3 (104654834): rap guanine nucleotide exchange factor 3 [K08014]
ADCY1 (104671165): adenylate cyclase type 1 isoform X1 [K08041; EC 4.6.1.1]
ADCY2 (104674083): adenylate cyclase type 2 isoform X1 [K08042; EC 4.6.1.1]
ADCY3 (104658457): adenylate cyclase type 3 isoform X1 [K08043; EC 4.6.1.1]
ADCY4 (104662674): adenylate cyclase type 4 isoform X1 [K08044; EC 4.6.1.1]
ADCY5 (104668142): adenylate cyclase type 5 [K08045; EC 4.6.1.1]
ADCY6 (104654871): adenylate cyclase type 6 [K08046; EC 4.6.1.1]
ADCY7 (104672569): adenylate cyclase type 7 isoform X1 [K08047; EC 4.6.1.1]
ADCY8 (104675683): adenylate cyclase type 8 isoform X1 [K08048; EC 4.6.1.1]
ADCY9 (104672288): adenylate cyclase type 9 isoform X1 [K08049; EC 4.6.1.1]
MS4A2 (104679425): high affinity immunoglobulin epsilon receptor subunit beta [K08090]
GAB2 (104664301): GRB2-associated-binding protein 2 isoform X1 [K08091]
LPAR5 (104680109): lysophosphatidic acid receptor 5 [K08390]
RALGDS (104669737): ral guanine nucleotide dissociation stimulator isoform X2 [K08732]
104674726: ral guanine nucleotide dissociation stimulator [K08732]
GAB1 (104657016): GRB2-associated-binding protein 1 isoform X1 [K09593]
AGT (104670705): angiotensinogen [K09821]
CXCL8 (104658873): LOW QUALITY PROTEIN: interleukin-8 [K10030]
AGPAT2 (104669666): 1-acyl-sn-glycerol-3-phosphate acyltransferase beta [K13509; EC 2.3.1.51]
AGPAT1 (104673989): 1-acyl-sn-glycerol-3-phosphate acyltransferase alpha [K13509; EC 2.3.1.51]
AGPAT3 (104665960): 1-acyl-sn-glycerol-3-phosphate acyltransferase gamma isoform X1 [K13523; EC 2.3.1.51, 2.3.1.-]
AGPAT4 (104669998): 1-acyl-sn-glycerol-3-phosphate acyltransferase delta isoform X2 [K13523; EC 2.3.1.51, 2.3.1.-]
PLA2G4A (104664371): cytosolic phospholipase A2 isoform X1 [K16342; EC 3.1.1.4]
PLA2G4F (104665267): cytosolic phospholipase A2 zeta [K16342; EC 3.1.1.4]
PLA2G4B (104666910): cytosolic phospholipase A2 beta [K16342; EC 3.1.1.4]
PLA2G4E (104666913): cytosolic phospholipase A2 epsilon isoform X1 [K16342; EC 3.1.1.4]
PLA2G4D (104666914): cytosolic phospholipase A2 delta [K16342; EC 3.1.1.4]
PLA2G4C (104673480): cytosolic phospholipase A2 gamma [K16342; EC 3.1.1.4]
115897634: cytosolic phospholipase A2 zeta-like [K16342; EC 3.1.1.4]
PDGFB (104682558): platelet-derived growth factor subunit B isoform X1 [K17386]
SHC3 (104668515): SHC-transforming protein 3 isoform X1 [K17448]
SHC4 (104657941): SHC-transforming protein 4 [K17449]
CYTH3 (104665821): cytohesin-3 [K18441]
CYTH2 (104666568): cytohesin-2 [K18441]
CYTH1 (104677026): cytohesin-1 isoform X3 [K18441]
CYTH4 (104682503): cytohesin-4 isoform X1 [K18441]
AGPAT5 (104676534): 1-acyl-sn-glycerol-3-phosphate acyltransferase epsilon isoform X1 [K19007; EC 2.3.1.51]
PIK3CG (104677402): phosphatidylinositol 4,5-bisphosphate 3-kinase catalytic subunit gamma isoform [K21289; EC 2.7.1.153]
PIK3R5 (104658283): phosphoinositide 3-kinase regulatory subunit 5 isoform X1 [K21290]
PIK3R6 (104658296): phosphoinositide 3-kinase regulatory subunit 6 [K21290]
DNM2 (104670461): dynamin-2 isoform X1 [K23484; EC 3.6.5.5]

Name of this pathway: Phospholipase D signaling pathway - Rhinopithecus roxellana (golden snub-nosed monkey)
KEGG pathway rro04072
Class: Environmental Information Processing > Signal transduction
